Alginate biosynthesis in Leptospira alexanderi serovar Manhao 3 str. L 60

Class: Glycan biosynthesis. Proteins placed by automatic annotation (unreviewed entries).

Other members. Genes: LEP1GSC062_1548 (V6I5R9)
